Organism: Glycine max
Source: MapMan bin assignment (MapMan store resource 533)

Genes assigned to this bin (2):
- LOC100786647 (exportin-4)
- LOC100804486 (exportin-4)

MapMan bin: Protein translocation > nucleus > nucleocytoplasmic transport > nuclear transport receptor activities > transport karyopherin (XPO4)
Identifier: 23.5.2.1.10
Parent bin: Protein translocation > nucleus > nucleocytoplasmic transport > nuclear transport receptor activities
